# Photosynthesis > calvin cycle

Organism: Davidia involucrata
Source: MapMan bin assignment (PLAZA 5.0)

Photosynthesis > calvin cycle > ribulose-1,5-bisphosphat carboxylase/oxygenase (RuBisCo) activity (36):
- Dinv37997
- Dinv31637
- Dinv44023
- Dinv16685
- Dinv15950
- Dinv29307
- Dinv06988
- Dinv06759
- Dinv35569
- Dinv32697
- Dinv34282
- Dinv34825
- Dinv28103
- Dinv41983
- Dinv26731
- Dinv03371
- Dinv43389
- Dinv04976
- Dinv09354
- Dinv42419
- Dinv20100
- Dinv13481
- Dinv34284
- Dinv25529
- Dinv15671
- Dinv42712
- Dinv41232
- Dinv29429
- Dinv41510
- Dinv36258
- Dinv29346
- Dinv16574
- Dinv18245
- Dinv21883
- Dinv38484
- Dinv43589

Photosynthesis > calvin cycle > phosphopentose epimerase (2):
Dinv10650, Dinv38738

Photosynthesis > calvin cycle > phosphoribulokinase (3):
- Dinv06903
- Dinv29028
- Dinv29027

Photosynthesis > calvin cycle > NADPH-dependent malate dehydrogenase (2):
Dinv36366, Dinv31253

Photosynthesis > calvin cycle > phosphoglycerate kinase (1):
- Dinv42481

Photosynthesis > calvin cycle > glyceraldehyde 3-phosphate dehydrogenase (2):
- Dinv04687
- Dinv31972

Photosynthesis > calvin cycle > fructose 1,6-bisphosphate aldolase (4):
- Dinv42002
- Dinv16158
- Dinv23457
- Dinv04912

Photosynthesis > calvin cycle > fructose-1,6-bisphosphatase (1):
Dinv37097

Photosynthesis > calvin cycle > transketolase (3):
Dinv32367, Dinv22969, Dinv28547

Photosynthesis > calvin cycle > sedoheptulose-1,7-bisphosphatase (2):
- Dinv20951
- Dinv20992

Photosynthesis > calvin cycle > ribose 5-phosphate isomerase (2):
- Dinv04803
- Dinv05368

Identifier: 1.2
Parent bin: Photosynthesis
Child terms with annotated genes: Photosynthesis > calvin cycle > ribulose-1,5-bisphosphat carboxylase/oxygenase (RuBisCo) activity (36); Photosynthesis > calvin cycle > phosphopentose epimerase (2); Photosynthesis > calvin cycle > phosphoribulokinase (3); Photosynthesis > calvin cycle > NADPH-dependent malate dehydrogenase (2); Photosynthesis > calvin cycle > phosphoglycerate kinase (1); Photosynthesis > calvin cycle > glyceraldehyde 3-phosphate dehydrogenase (2); Photosynthesis > calvin cycle > fructose 1,6-bisphosphate aldolase (4); Photosynthesis > calvin cycle > fructose-1,6-bisphosphatase (1); Photosynthesis > calvin cycle > transketolase (3); Photosynthesis > calvin cycle > sedoheptulose-1,7-bisphosphatase (2); Photosynthesis > calvin cycle > ribose 5-phosphate isomerase (2)
